4-amino-4-deoxy-beta-L-arabinose-lipid A biosynthesis in Extensimonas vulgaris

Class: Lipopolysaccharide metabolism. Proteins placed by automatic annotation (unreviewed entries).

Other members. Genes: DFR45_103228 (A0A369AM47)
